Organism: Haloferax prahovense DSM 18310. Proteins placed by automatic annotation (unreviewed entries).

Other members. Genes: C457_12094 (M0G3B5)

Pathway: fatty acid beta-oxidation (lipid metabolism) in Haloferax prahovense DSM 18310.
